Xylan biosynthesis

Organism: Corchorus olitorius
Source: Plant Reactome R-COL-5654909; GO: xylan biosynthetic process (GO:0045492)

Inferred computationally, by protein orthology, from the curated rice pathway; names of forms and residue numbers follow that pathway's proteins.

Parent pathway: Carbohydrate metabolism

Steps (the source gives no order; links and order are inferred where one step's product is used by another):

1. (1->4)-beta-D-xylan [Golgi lumen]->(1->4)-beta-D-xylan (n+1) [Golgi lumen]
Inputs: (1->4)-beta-D-xylan + UDP-Xyl
Outputs: (1->4)-beta-D-xylan (n+1) + UDP
Location: Golgi lumen
Enzyme or catalyst: glycotransferase family GT43, 1,4-beta-D-xylan synthase activity (EC 2.4.2.24)
Where:
  UDP-Xyl = UDP-alpha-D-xylose(2-)
  (1->4)-beta-D-xylan (n+1) = (1->4)-beta-D-xylan
  glycotransferase family GT43 = any of A0A1R3K4B4, Homologues of Glycosyltransferase family OSGT43E (LOC_Os05g48600), A0A1R3HSX4
  Homologues of Glycosyltransferase family OSGT43E (LOC_Os05g48600) = any of A0A1R3J8A0, A0A1R3GHB8
Next: step 2, step 3

2. (1->4)-beta-D-xylan (n+1) [Golgi lumen]->glucuronoxylan [Golgi lumen]
Inputs: (1->4)-beta-D-xylan (n+1) + UDP-GlcA
Outputs: glucuronoxylan + UDP
Location: Golgi lumen
Enzyme or catalyst: A0A1R3HWM9, glucuronoxylan glucuronosyltransferase activity
Where:
  UDP-GlcA = UDP-alpha-D-glucuronate(3-)

3. (1->4)-beta-D-xylan (n+1) [Golgi lumen]->arabinoxylan [Golgi lumen]
Inputs: (1->4)-beta-D-xylan (n+1) + UDP-L-arabinose
Outputs: arabinoxylan + UDP
Location: Golgi lumen
Enzyme or catalyst: Homologues of Glycosyltransferase XAX1 (LOC_Os02g22380), arabinosyltransferase activity
Where:
  Homologues of Glycosyltransferase XAX1 (LOC_Os02g22380) = any of A0A1R3GPN1, A0A1R3GPU7

Participating genes (7): A0A1R3GHB8, A0A1R3GPN1, A0A1R3GPU7, A0A1R3HSX4, A0A1R3HWM9, A0A1R3J8A0, A0A1R3K4B4